One subsystem of 1944635.3 (emmamglass/ProbioticsAndWomensHealth), a genome-scale metabolic model of Sutterella seckii: 13 reactions and 9 genes.
The model file names no subsystems; reactions are grouped by the subsystem or pathway that their identifiers have in BiGG, VMH, KEGG or MetaCyc, so a group may be only a fragment of its pathway.
The model names genes by KEGG entries, such as sutk:FG381_04580. These are probably homologs, not this organism's own genes.

1. (S)-Methylmalonate semialdehyde:NAD+ oxidoreductase, EC 1.2.1.3
   3-Oxo-2-methylpropanoate + H2O + NAD ⇌ NADH + 2 H+ + Methylmalonate  (cytosol)
   Genes: sutk:FG381_04580 or sutk:FG381_02705 or sld:T261_0279

2. 3-Hydroxy-2-methylpropanoate:NAD+ oxidoreductase, EC 1.1.1.31, 1.1.1.35
   (2R)-3-hydroxy-2-methylpropanoate + NAD ⇌ (2S)-2-methyl-3-oxopropanoate + NADH + H+  (cytosol)
   Genes: sutk:FG381_09635

3. Isovaleryl-Coa Dehydrogenase, EC 1.3.8.4, 1.3.99.10, 1.3.99.3
   Isovaleryl-CoA + FAD ⇌ Dimethylacryloyl-CoA + FADH2  (cytosol)
   Genes: bts:Btus_1728

4. Enoyl-Coa Hydratase, 3-Hydroxyisovaleryl-Coa Forming, EC 4.2.1.17
   H2O + Dimethylacryloyl-CoA ⇌ 3-Hydroxyisovaleryl-CoA  (cytosol)
   Genes: zdf:AN401_12610 or dex:HWD60_13890

5. (S)-3-Hydroxyisobutyryl-CoA hydro-lyase, EC 4.2.1.17
   Methacrylyl-CoA + H2O ⇌ (S)-3-Hydroxyisobutyryl-CoA  (cytosol)
   Genes: zdf:AN401_12610 or dex:HWD60_13890

6. Unsaturated Acyl-Coa Hydratase, EC 4.2.1.17
   2-methyl-3-hydroxy-butyryl-CoA ⇌ Tiglyl-CoA + H2O  (cytosol)
   Genes: zdf:AN401_12610 or dex:HWD60_13890

7. Valine Transaminase, EC 2.6.1.42, 2.6.1.6
   2-Oxoglutarate + L-Valine ⇌ L-Glutamate + 3-Methyl-2-oxobutanoate  (cytosol)
   Genes: sutk:FG381_03210

8. Isoleucine Transaminase, EC 2.6.1.42
   L-Isoleucine + 2-Oxoglutarate ⇌ L-Glutamate + 3MOP  (cytosol)
   Genes: sutk:FG381_03210

9. BRANCHED-CHAINAMINOTRANSFERLEU-RXN, EC 2.6.1.42, 2.6.1.6, 2.6.1.67
   L-Leucine + 2-Oxoglutarate ⇌ L-Glutamate + 4MOP  (cytosol)
   Genes: sutk:FG381_03210

10. 3-methyl-2-oxobutanoate dehydrogenase, 4-Methyl-2-oxopentanoate transforming, EC 1.2.4.4
   4MOP + TPP + H+ ⇌ 3-Methyl-1-hydroxybutyl-TPP + CO2  (cytosol)
   Genes: phm:PSMK_10410

11. 3-methyl-2-oxobutanoate dehydrogenase, 3-Methyl-2-oxopentanoate transforming, EC 1.2.4.4
   3MOP + TPP + H+ ⇌ 2-Methyl-1-hydroxybutyl-TPP + CO2  (cytosol)
   Genes: phm:PSMK_10410

12. 3-methyl-2-oxobutanoate dehydrogenase, EC 1.2.4.4
   TPP + H+ + 3-Methyl-2-oxobutanoate ⇌ CO2 + 2-Methyl-1-hydroxypropyl-TPP  (cytosol)
   Genes: phm:PSMK_10410

13. 3-methyl-2-oxobutanoate dehydrogenase, 2-Methyl-1-hydroxypropyl-ThPP transforming, EC 1.2.4.4
   2-Methyl-1-hydroxypropyl-TPP + Lipoamide ⇌ TPP + S-(2-Methylpropionyl)-dihydrolipoamide  (cytosol)
   Genes: phm:PSMK_10410

Subsystem: Valine, leucine and isoleucine degradation